Cell cycle organisation > organelle division > plastid division > dynamin-like protein (ARC5)
Calamus simplicifolius, MapMan bin assignment (PLAZA 5.0)

Identifier: 13.6.1.3
Parent bin: Cell cycle organisation > organelle division > plastid division

Genes assigned to this bin (1):
- CALSI_Maker00021270
